Regulon: Cagra.4395s0068 targets
Species: Capsella grandiflora
Database: PlantRegMap
Method: promoter scan with the factor's binding motif, no further support

Genes with the motif in their promoter (448):
Cagra.16119s0001, Cagra.2407s0004, Cagra.5641s0054, Cagra.0716s0062, Cagra.1671s0398, Cagra.2453s0016, Cagra.1961s0087, Cagra.2733s0002, Cagra.7234s0006, Cagra.4395s0038, Cagra.0551s0003, Cagra.0706s0002, Cagra.2675s0013, Cagra.4138s0002, Cagra.1317s0070, Cagra.1261s0011, Cagra.0495s0077, Cagra.4396s0073, Cagra.2991s0052, Cagra.10664s0002, Cagra.5059s0005, Cagra.4082s0030, Cagra.0454s0005, Cagra.1004s0002, Cagra.1085s0011,
Cagra.2767s0014, Cagra.0301s0033, Cagra.1365s0024, Cagra.2374s0064, Cagra.1264s0005, Cagra.1562s0008, Cagra.1626s0008, Cagra.6624s0014, Cagra.1225s0078, Cagra.10221s0009, Cagra.4395s0041, Cagra.0391s0001, Cagra.8306s0001, Cagra.2771s0005, Cagra.1967s0001, Cagra.0084s0065, Cagra.13237s0001, Cagra.6019s0006, Cagra.13360s0003, Cagra.2098s0020, Cagra.0666s0041, Cagra.0998s0010, Cagra.0566s0017, Cagra.0690s0015, Cagra.12328s0001,
Cagra.11903s0001, Cagra.28728s0001, Cagra.0268s0013, Cagra.0551s0060, Cagra.2374s0049, Cagra.1264s0013, Cagra.2324s0002, Cagra.0050s0109, Cagra.1085s0043, Cagra.4694s0011, Cagra.5013s0002, Cagra.0090s0014, Cagra.0799s0091, Cagra.3527s0051, Cagra.2440s0002, Cagra.3501s0132, Cagra.0053s0021, Cagra.5058s0006, Cagra.6197s0008, Cagra.0686s0061, Cagra.16826s0002, Cagra.4961s0003, Cagra.0568s0009, Cagra.0427s0002, Cagra.0084s0078,
Cagra.1714s0014, Cagra.0566s0022, Cagra.3181s0003, Cagra.0706s0005, Cagra.6677s0010, Cagra.3517s0012, Cagra.0434s0004, Cagra.0248s0024, Cagra.0799s0036, Cagra.3790s0001, Cagra.0007s0018, Cagra.4091s0003, Cagra.0301s0011, Cagra.6333s0010, Cagra.23720s0001, Cagra.3025s0010, Cagra.0716s0063, Cagra.0248s0111, Cagra.3527s0018, Cagra.0316s0027, Cagra.1582s0004, Cagra.1194s0065, Cagra.8102s0001, Cagra.4082s0022, Cagra.0698s0001,
Cagra.9785s0006, Cagra.0578s0001, Cagra.0917s0006, Cagra.4849s0020, Cagra.1097s0005, Cagra.2235s0036, Cagra.1036s0029, Cagra.2991s0039, Cagra.3055s0005, Cagra.4247s0019, Cagra.2197s0046, Cagra.2238s0033, Cagra.1742s0012, Cagra.3134s0004, Cagra.0004s0017, Cagra.15018s0002, Cagra.1264s0007, Cagra.6952s0007, Cagra.0551s0065, Cagra.0086s0023, Cagra.0578s0077, Cagra.0764s0003, Cagra.0897s0023, Cagra.0906s0006, Cagra.4237s0004,
Cagra.1659s0016, Cagra.8694s0002, Cagra.8372s0018, Cagra.21181s0002, Cagra.3262s0026, Cagra.16662s0002, Cagra.1300s0009, Cagra.1360s0002, Cagra.3517s0046, Cagra.10160s0001, Cagra.4395s0134, Cagra.2111s0001, Cagra.11302s0002, Cagra.4190s0011, Cagra.0569s0021, Cagra.3641s0018, Cagra.0096s0079, Cagra.1629s0027, Cagra.0248s0094, Cagra.2007s0051, Cagra.0077s0001, Cagra.4396s0017, Cagra.0483s0077, Cagra.6942s0027, Cagra.12576s0003,
Cagra.0448s0011, Cagra.0255s0010, Cagra.1561s0026, Cagra.17082s0001, Cagra.28253s0001, Cagra.8085s0005, Cagra.5134s0001, Cagra.2098s0008, Cagra.2542s0001, Cagra.19572s0004, Cagra.3545s0010, Cagra.1225s0009, Cagra.0149s0004, Cagra.3706s0004, Cagra.0216s0032, Cagra.4348s0008, Cagra.1968s0052, Cagra.23824s0001, Cagra.0334s0023, Cagra.1225s0016, Cagra.1062s0053, Cagra.1033s0010, Cagra.6777s0030, Cagra.0993s0105, Cagra.3501s0052,
Cagra.0926s0022, Cagra.4003s0042, Cagra.2968s0003, Cagra.9380s0004, Cagra.2093s0009, Cagra.1317s0077, Cagra.1777s0028, Cagra.1504s0049, Cagra.4395s0145, Cagra.0751s0019, Cagra.3807s0057, Cagra.0569s0011, Cagra.3631s0014, Cagra.1301s0011, Cagra.0716s0002, Cagra.2231s0020, Cagra.4694s0010, Cagra.4395s0060, Cagra.3706s0035, Cagra.3262s0018, Cagra.0629s0014, Cagra.6942s0009, Cagra.0495s0003, Cagra.8418s0002, Cagra.1655s0007,
Cagra.0454s0009, Cagra.0133s0117, Cagra.2350s0099, Cagra.24049s0003, Cagra.3517s0013, Cagra.1268s0041, Cagra.0228s0012, Cagra.5118s0017, Cagra.2764s0003, Cagra.0796s0024, Cagra.5224s0003, Cagra.16435s0017, Cagra.2418s0003, Cagra.0802s0010, Cagra.4348s0017, Cagra.0891s0047, Cagra.9730s0001, Cagra.2428s0008, Cagra.1317s0045, Cagra.0158s0001, Cagra.15036s0053, Cagra.0612s0087, Cagra.4290s0019, Cagra.0352s0016, Cagra.0096s0010,
Cagra.3694s0004, Cagra.6508s0001, Cagra.14571s0003, Cagra.1671s0335, Cagra.0338s0003, Cagra.1177s0001, Cagra.10629s0001, Cagra.0402s0022, Cagra.2897s0004, Cagra.1968s0116, Cagra.0434s0070, Cagra.0147s0038, Cagra.0007s0005, Cagra.0084s0043, Cagra.0316s0073, Cagra.24049s0004, Cagra.0255s0016, Cagra.0805s0009, Cagra.4395s0143, Cagra.1301s0017, Cagra.1268s0058, Cagra.3373s0005, Cagra.3782s0035, Cagra.29035s0001, Cagra.3501s0130,
Cagra.4714s0004, Cagra.1451s0003, Cagra.3501s0014, Cagra.0454s0001, Cagra.0562s0015, Cagra.6263s0010, Cagra.2324s0003, Cagra.0551s0019, Cagra.1300s0008, Cagra.0769s0007, Cagra.0316s0041, Cagra.4395s0204, Cagra.2145s0003, Cagra.1671s0293, Cagra.1179s0002, Cagra.1261s0006, Cagra.10750s0002, Cagra.8003s0001, Cagra.2968s0002, Cagra.6066s0005, Cagra.1398s0007, Cagra.1671s0294, Cagra.0056s0008, Cagra.0084s0074, Cagra.4894s0008,
Cagra.2495s0003, Cagra.3631s0015, Cagra.19572s0003, Cagra.2692s0031, Cagra.7254s0011, Cagra.1968s0117, Cagra.0684s0020, Cagra.4395s0080, Cagra.0306s0004, Cagra.13406s0001, Cagra.3271s0001, Cagra.4003s0033, Cagra.4395s0139, Cagra.3954s0029, Cagra.4939s0001, Cagra.0605s0092, Cagra.0239s0068, Cagra.1062s0013, Cagra.2969s0008, Cagra.1517s0012, Cagra.2007s0057, Cagra.3356s0023, Cagra.1718s0018, Cagra.2969s0011, Cagra.6133s0008,
Cagra.10413s0002, Cagra.1562s0002, Cagra.0248s0025, Cagra.4396s0049, Cagra.2516s0017, Cagra.1671s0104, Cagra.0380s0048, Cagra.5597s0001, Cagra.10726s0016, Cagra.2026s0012, Cagra.5346s0002, Cagra.3373s0022, Cagra.9162s0001, Cagra.4395s0037, Cagra.0612s0075, Cagra.2991s0023, Cagra.14571s0002, Cagra.1562s0021, Cagra.0690s0055, Cagra.18315s0005, Cagra.0993s0119, Cagra.0834s0027, Cagra.0568s0231, Cagra.10465s0001, Cagra.0686s0062,
Cagra.0003s0031, Cagra.6254s0045, Cagra.1561s0060, Cagra.3427s0002, Cagra.14421s0002, Cagra.14711s0002, Cagra.3364s0022, Cagra.1383s0081, Cagra.2175s0015, Cagra.0255s0043, Cagra.1914s0026, Cagra.2622s0008, Cagra.2925s0001, Cagra.12215s0004, Cagra.2625s0023, Cagra.0053s0019, Cagra.1361s0024, Cagra.1225s0102, Cagra.1508s0011, Cagra.0316s0043, Cagra.0316s0042, Cagra.14900s0006, Cagra.1216s0013, Cagra.0090s0017, Cagra.2460s0015,
Cagra.0050s0110, Cagra.1595s0016, Cagra.1725s0009, Cagra.9729s0002, Cagra.5301s0001, Cagra.1232s0012, Cagra.1111s0030, Cagra.1725s0030, Cagra.0248s0136, Cagra.6777s0004, Cagra.8005s0011, Cagra.3264s0013, Cagra.1508s0095, Cagra.11905s0001, Cagra.4354s0012, Cagra.5323s0013, Cagra.0114s0077, Cagra.3125s0005, Cagra.4622s0009, Cagra.3517s0034, Cagra.2238s0082, Cagra.3166s0013, Cagra.7974s0008, Cagra.1889s0008, Cagra.1655s0008,
Cagra.0084s0042, Cagra.20869s0008, Cagra.8005s0002, Cagra.0495s0006, Cagra.0026s0018, Cagra.27650s0001, Cagra.3528s0009, Cagra.0568s0165, Cagra.1305s0032, Cagra.16662s0001, Cagra.1225s0107, Cagra.10496s0001, Cagra.3834s0013, Cagra.1517s0020, Cagra.1361s0045, Cagra.3356s0060, Cagra.15036s0033, Cagra.1696s0029, Cagra.3631s0010, Cagra.6767s0003, Cagra.5280s0001, Cagra.1195s0017, Cagra.1960s0001, Cagra.0535s0007, Cagra.3807s0058,
Cagra.18121s0008, Cagra.1905s0003, Cagra.3132s0027, Cagra.3790s0002, Cagra.2515s0047, Cagra.0807s0017, Cagra.2776s0012, Cagra.4894s0004, Cagra.2178s0003, Cagra.1226s0078, Cagra.1051s0004, Cagra.1427s0009, Cagra.1226s0043, Cagra.4006s0015, Cagra.4091s0021, Cagra.4909s0037, Cagra.4909s0003, Cagra.8632s0004, Cagra.0531s0007, Cagra.2238s0047, Cagra.4031s0023, Cagra.0086s0008, Cagra.0007s0008, Cagra.4214s0006, Cagra.1822s0002,
Cagra.0751s0025, Cagra.4273s0010, Cagra.1582s0020, Cagra.0007s0006, Cagra.1968s0086, Cagra.0846s0021, Cagra.0993s0090, Cagra.1968s0089, Cagra.2117s0038, Cagra.1508s0086, Cagra.3517s0047, Cagra.2346s0021, Cagra.2675s0009, Cagra.9217s0014, Cagra.2240s0016, Cagra.1642s0089, Cagra.4003s0026, Cagra.2007s0041, Cagra.4923s0006, Cagra.1671s0004, Cagra.4739s0003, Cagra.2897s0014, Cagra.6133s0016
